Organism: Rosa multiflora
Source: RmultifloraCyc enzyme list, placed on PMN pathways by enzyme name (computationally predicted pathway/genome database)

Reactions in order:
1. L-phenylalanine => trans-cinnamate + ammonium (EC 4.3.1.25, 4.3.1.24)
   enzyme: phenylalanine ammonia-lyase, encoded by RMU_SC0000174.1_G000003, RMU_SC0006102.1_G000012, RMU_SSC0000356.1_G000001, RMU_CO8466277.1_G000001
2. H+ + trans-cinnamate + dioxygen + NADPH => H2O + NADP+ + 4-coumarate (EC 1.14.13.11)
   enzyme: cinnamate 4-hydroxylase, encoded by RMU_SC0015737.1_G000002, RMU_SC0005684.1_G000008, RMU_SC0006213.1_G000002, RMU_SC0001997.1_G000001, RMU_SC0004527.1_G000006
3. 4-coumarate => (E)-2,4-dihydroxycinnamate (EC 1)
   no enzyme is linked to this step in the database
4. (E)-2,4-dihydroxycinnamate => (Z)-2,4-dihydroxycinnamate (EC 5.2)
   no enzyme is linked to this step in the database
5. (Z)-2,4-dihydroxycinnamate => umbelliferone
   no enzyme is linked to this step in the database
6. umbelliferone => esculetin
   no enzyme is linked to this step in the database
7. S-adenosyl-L-methionine + esculetin => scopoletin + S-adenosyl-L-homocysteine + H+ (EC 2.1.1)
   no enzyme is linked to this step in the database
8. H+ + 4-coumarate + NADPH + dioxygen => trans-caffeate + H2O + NADP+ (EC 1.14.14.96)
   enzyme: 4-coumarte,NADPH:oxygen oxidoreductase (3-hydroxylating), encoded by RMU_CO8479425.1_G000001
   follows step 2
9. S-adenosyl-L-methionine + trans-caffeate => H+ + ferulate + S-adenosyl-L-homocysteine (EC 2.1.1.68)
   enzyme: caffeate O-methyltransferase, encoded by RMU_SC0017358.1_G000001, RMU_SC0017359.1_G000001, RMU_SC0017518.1_G000002, RMU_SC0017518.1_G000003, RMU_SC0001132.1_G000016, RMU_SC0001132.1_G000022, RMU_SC0032103.1_G000001, RMU_SC0001793.1_G000037, RMU_SC0003027.1_G000003, RMU_CO8197646.1_G000001, RMU_CO8235837.1_G000001, RMU_CO8303449.1_G000001, RMU_CO8321945.1_G000001, RMU_SC0004483.1_G000030, RMU_SC0004483.1_G000036, RMU_SC0005055.1_G000009
10. ferulate + 2-oxoglutarate + dioxygen => (E)-6'-hydroxyferulate + succinate + CO2
   no enzyme is linked to this step in the database
11. (E)-6'-hydroxyferulate => (Z)-6'-hydroxyferulate (EC 5.2)
   no enzyme is linked to this step in the database
12. (Z)-6'-hydroxyferulate => scopoletin
   no enzyme is linked to this step in the database
13. UDP-α-D-glucose + scopoletin => H+ + scopolin + UDP (EC 2.4.1.128)
   no enzyme is linked to this step in the database
   follows step 7
14. esculetin + D-glucopyranose <=> esculin + H2O (EC 2.4.1)
   no enzyme is linked to this step in the database
   follows step 6

Genes (26): RMU_SC0000174.1_G000003, RMU_SC0006102.1_G000012, RMU_SSC0000356.1_G000001, RMU_CO8466277.1_G000001, RMU_SC0015737.1_G000002, RMU_SC0005684.1_G000008, RMU_SC0006213.1_G000002, RMU_SC0001997.1_G000001, RMU_SC0004527.1_G000006, RMU_CO8479425.1_G000001, RMU_SC0017358.1_G000001, RMU_SC0017359.1_G000001, RMU_SC0017518.1_G000002, RMU_SC0017518.1_G000003, RMU_SC0001132.1_G000016, RMU_SC0001132.1_G000022, RMU_SC0032103.1_G000001, RMU_SC0001793.1_G000037, RMU_SC0003027.1_G000003, RMU_CO8197646.1_G000001, RMU_CO8235837.1_G000001, RMU_CO8303449.1_G000001, RMU_CO8321945.1_G000001, RMU_SC0004483.1_G000030, RMU_SC0004483.1_G000036, RMU_SC0005055.1_G000009

Pathway name: superpathway of scopolin and esculin biosynthesis

Identifier: PWY-7186
Synonyms: post-harvest physiological deterioration hydroxycoumarin and hydrocycoumarin glucoside biosynthesis; PPD hydroxycoumarin and hydrocycoumarin glucoside biosynthesis
Pathway class: Coumarins Biosynthesis
Sub-pathways: phenylpropanoid biosynthesis, initial reactions

Summary (from the reference record of this pathway):
General Background In cassava, rapid post-harvest physiological deterioration (PPD) causes significant losses for farmers each year. Cassava is an important staple food crop in developing countries and serves as the second highest source of calories in sub-Saharan Africa. Unfortunately, around a quarter of the annual cassava crop can be lost due to PPD in Africa [PMID 21526968]. Therefore, efforts are underway to characterize the biochemical pathways that contribute to PPD. The formation of scopolin,scopoletin, esculin, and esculetin begins in cassava plants shortly after they are cut and there is strong evidence that scopoletin contributes to the deterioration of cassava tubers. Scopoletin (7-hydroxy-6-methoxy coumarin) is a hydroxycoumarin. It is found in a number of plant species including Arabidopsis, cassava, sweet potato, sunflower, cotton and tobacco [PMID 19004461, 18547395]. Scopoletin is thought to be involved in plant defense responses. In tobacco, accumulation of scopoletin was shown to strongly correlate with tobacco mosaic virus-induced localized acquired resistance [PMID 12060240]. Scopoletin appears to have many pharmacological effects as well, such as antidepressant [PMID 20599906], anti-arthritic [PMID 21078410],and anti-gastro-esophageal inflammatory [PMID 21163341]. It may also help to ameliorate insulin resistance [PMID 20886413] treat of hypertriglyceridemia [PMID 17786283]. In addition, it was also shown to have antitermite activity [PMID 20563628]. About This Pathway Despite the importance of this pathway for plant and human health, many details on the reactions and enzymes involved in scopolin and scopoletin biosynythesis remain unclear, and may differ between different species. The first reaction, presumably catalyzed by a phenylalanine ammonia lyase in cassava, is likely found in all species. However, the downstream reactions including hydroxylations, isomerizations, etc., are generally less-well characterized and likely less conserved. For instance, genetic and biochemical evidence in Arabidopsis support the conclusion that in this species scopoletin is derived from feruloyl-CoA, not ferulate [PMID 18547395], as shown in the scopoletin biosynthesis parthway. However, experiments carried out using isotopically labeled substrates did not reveal a CoA dependence for scopolin biosynthesis in cassava as depicted in this pathway [PMID 19004461]. At least three different biosynthetic routes for scopolin have been suggested [PMID 19004461] however, isotopic feeding experiments reveal that the dominant pathway for scopolin biosynthesis proceeds through ferulate. In contrast, esculetin and esculin are primarily made via 2'4'-dihydroxycinnamate. Only a small amount of esculetin is methylated to form scopoletin in Manihot esculenta [PMID 19004461].
